Chorismate biosynthesis in Tetragenococcus halophilus subsp. halophilus

Class: Metabolic intermediate biosynthesis. Proteins placed by automatic annotation (unreviewed entries).

Sub-pathway: chorismate from D-erythrose 4-phosphate and phosphoenolpyruvate
Step 2 of 7: 3-dehydroquinate synthase (EC 4.2.3.4). Genes: aroB (TEHN7118_1005, A0A2H6CT85)
  7-phospho-2-dehydro-3-deoxy-D-arabino-heptonate = 3-dehydroquinate + phosphate [RHEA:21968]
Step 3 of 7: 3-dehydroquinate dehydratase (EC 4.2.1.10). Genes: aroD (TEHN7118_0500, A0A2H6C9Y2)
  3-dehydroquinate = 3-dehydroshikimate + H2O [RHEA:21096]
Step 4 of 7: shikimate dehydrogenase (NADP(+)) (EC 1.1.1.25); quinate/shikimate dehydrogenase [NAD(P)(+)] (EC 1.1.1.282); quinate/shikimate dehydrogenase (NAD(+)) (EC 1.1.1.24). Genes: aroE (TEHN7118_1007, A0A2H6BZG3)
  shikimate + NADP(+) = 3-dehydroshikimate + NADPH + H(+) [RHEA:17737]
  L-quinate + NAD(+) = 3-dehydroquinate + NADH + H(+) [RHEA:22364]
  shikimate + NAD(+) = 3-dehydroshikimate + NADH + H(+) [RHEA:17741]
Step 5 of 7: shikimate kinase (EC 2.7.1.71). Genes: aroK (TEHN7118_1001, A0A2H6BZH6)
  shikimate + ATP = 3-phosphoshikimate + ADP + H(+) [RHEA:13121]
Step 6 of 7: 3-phosphoshikimate 1-carboxyvinyltransferase (EC 2.5.1.19). Genes: aroA (TEHN7118_1002, A0A2H6CT83)
  3-phosphoshikimate + phosphoenolpyruvate = 5-O-(1-carboxyvinyl)-3-phosphoshikimate + phosphate [RHEA:21256]
Step 7 of 7: chorismate synthase (EC 4.2.3.5). Genes: aroC (TEHN7118_1004, A0A2H6CBG1)
  5-O-(1-carboxyvinyl)-3-phosphoshikimate = chorismate + phosphate [RHEA:21020]
